Galactose metabolism in Rathayibacter tritici

Class: Carbohydrate metabolism. Proteins placed by automatic annotation (unreviewed entries).

Member: galactokinase (EC 2.7.1.6). Genes: galK (A6122_0703, A0A160KQM3)
  alpha-D-galactose + ATP = alpha-D-galactose 1-phosphate + ADP + H(+) [RHEA:13553]
Member: UDP-glucose--hexose-1-phosphate uridylyltransferase (EC 2.7.7.12). Genes: A6122_0704 (A0A160KRB3)
  alpha-D-galactose 1-phosphate + UDP-alpha-D-glucose = alpha-D-glucose 1-phosphate + UDP-alpha-D-galactose [RHEA:13989]
Member: UDP-glucose 4-epimerase (EC 5.1.3.2). Genes: A6122_1914 (A0A161JP86)
  UDP-alpha-D-glucose = UDP-alpha-D-galactose [RHEA:22168]
